CD1E: predicted functional interactions
Reactome functional interaction network. Organism: Homo sapiens.

CD1E has a predicted functional interaction (classifier score) with CD1A (0.91), CD1B (0.94), CD1C (0.89).